A KEGG organism pathway
Organism: Panthera uncia (snow leopard) (Eukaryotes > Animals > Mammals > Carnivora)
The steps and any description are KEGG's general ones. This genome's genes are matched to them by orthology.

[Interactions and regulation (reference wiring, genes placed by orthology)]
- 4-Aminobutanoate activates GABRA6 group (GABRA6, GABRD, GABRE, GABRQ, GABRP, GABRR3) and GABBR1.
- GABBR1 activates GNAI3 group (GNAI3, GNAI2, GNAI1, GNB1, GNB2, GNB4, GNB5, GNG2, GNG3, GNG4, GNG5, GNG7, GNG8, GNG10, GNG11, GNG12, GNG14, GNG13, GNGT1, GNGT2, 125915952 [GNAO], 125917979 [GNB3], 125917990 [GNB3], 125909421 [GNG3]).
- GNAI3 group activates KCNJ6.
- Morphine sulfate (USP)/Morphine hydrochloride hydrate (JP19)/Morphine (BAN) activates OPRM1.
- OPRM1 activates GNAI3 group.
- GNAI3 group activates KCNJ3 group (KCNJ3, KCNJ6, KCNJ9, KCNJ5).
- GNAI3 group inhibits ADCY1 group (ADCY1, ADCY2, ADCY3, ADCY4, ADCY5, ADCY6, ADCY7, ADCY8, ADCY9) and CACNA1A.
- ADCY1 group activates 3',5'-Cyclic AMP.
- 3',5'-Cyclic AMP activates PRKACB/PRKACA.
- GRK3 group (GRK3, GRK2, GRK4, GRK5, GRK6) activates OPRM1 by phosphorylation.
- OPRM1 activates GNAS/125917302 [GNAS]/125918189 [GNAS].
- GNAI3 group activates ADCY1 group.
- PRKACB/PRKACA activates GNAI3 group by phosphorylation.
- GNAS/125917302 [GNAS]/125918189 [GNAS] activates ADCY1 group.
- Dopamine activates DRD1.
- DRD1 activates GNAS/125917302 [GNAS]/125918189 [GNAS].
- ARRB2/ARRB1 binds OPRM1.
- PRKCA/PRKCB/PRKCG activates ADCY1 group.
- PRKCA/PRKCB/PRKCG activates GNAI3 group by phosphorylation.
- Adenosine activates ADORA1.

[Genes]
- GRK3 (125914928): beta-adrenergic receptor kinase 2 isoform X1 [K00910; EC 2.7.11.15]
- GRK2 (125930681): beta-adrenergic receptor kinase 1 isoform X1 [K00910; EC 2.7.11.15]
- PRKCA (125927372): protein kinase C alpha type [K02677; EC 2.7.11.13]
- DRD1 (125934396): dopamine receptor D1 [K04144]
- OPRM1 (125939160): mu-type opioid receptor [K04215]
- ADORA1 (125925425): adenosine receptor A1 [K04265]
- CACNA1A (125928736): voltage-dependent calcium channel P/Q type alpha-1A [K04344]
- PRKACB (125912461): cAMP-dependent protein kinase catalytic subunit beta isoform X1 [K04345; EC 2.7.11.11]
- PRKACA (125929088): cAMP-dependent protein kinase catalytic subunit alpha isoform X1 [K04345; EC 2.7.11.11]
- GNG12 (125912522): guanine nucleotide-binding protein G(I)/G(S)/G(O) subunit gamma-12 [K04347]
- GNG14 (125929030): putative guanine nucleotide-binding protein G(I)/G(S)/G(O) subunit gamma-14 [K04347]
- ARRB2 (125927085): beta-arrestin-2 isoform X1 [K04439]
- ARRB1 (125937611): beta-arrestin-1 isoform X1 [K04439]
- 125915952: uncharacterized protein LOC125915952 isoform X1 [K04534]
- GNB1 (125913218): guanine nucleotide-binding protein G(I)/G(S)/G(T) subunit beta-1 [K04536]
- GNB2 (125928229): guanine nucleotide-binding protein G(I)/G(S)/G(T) subunit beta-2 [K04537]
- GNB4 (125921860): guanine nucleotide-binding protein subunit beta-4 [K04538]
- GNB5 (125910003): guanine nucleotide-binding protein subunit beta-5 [K04539]
- 125909421: guanine nucleotide-binding protein G(I)/G(S)/G(O) subunit gamma-3 [K04540]
- GNG3 (125932224): guanine nucleotide-binding protein G(I)/G(S)/G(O) subunit gamma-3 [K04540]
- GNG4 (125932581): guanine nucleotide-binding protein G(I)/G(S)/G(O) subunit gamma-4 [K04541]
- GNG5 (125912456): guanine nucleotide-binding protein G(I)/G(S)/G(O) subunit gamma-5 [K04542]
- GNG7 (125930530): guanine nucleotide-binding protein G(I)/G(S)/G(O) subunit gamma-7 [K04543]
- GNG8 (125915333): guanine nucleotide-binding protein G(I)/G(S)/G(O) subunit gamma-8 [K04544]
- GNG10 (125927025): guanine nucleotide-binding protein G(I)/G(S)/G(O) subunit gamma-10 [K04545]
- GNG11 (125929909): guanine nucleotide-binding protein G(I)/G(S)/G(O) subunit gamma-11 [K04546]
- GNG13 (125928420): guanine nucleotide-binding protein G(I)/G(S)/G(O) subunit gamma-13 [K04547]
- GNGT1 (125929908): guanine nucleotide-binding protein G(T) subunit gamma-T1 [K04548]
- GNGT2 (125926444): guanine nucleotide-binding protein G(I)/G(S)/G(O) subunit gamma-T2 [K04549]
- GABBR1 (125908473): gamma-aminobutyric acid type B receptor [K04615]
- GNAI3 (125912291): guanine nucleotide-binding protein G(i) subunit alpha-3 [K04630]
- GNAI2 (125929389): guanine nucleotide-binding protein G(i) subunit alpha-2 [K04630]
- GNAI1 (125929845): guanine nucleotide-binding protein G(i) subunit alpha-1 [K04630]
- 125917302: neuroendocrine secretory protein 55 [K04632]
- 125918189: neuroendocrine secretory protein 55 [K04632]
- GNAS (125936451): guanine nucleotide-binding protein G(s) subunit alpha isoforms XLas isoform X1 [K04632]
- KCNJ3 (125911615): potassium inwardly-rectifying channel subfamily J member 3 [K04997]
- KCNJ5 (125938976): potassium inwardly-rectifying channel subfamily J member 5 [K04999]
- KCNJ6 (125920733): potassium inwardly-rectifying channel subfamily J member 6 [K05000]
- KCNJ9 (125925612): potassium inwardly-rectifying channel subfamily J member 9 [K05002]
- GABRA6 (125935158): gamma-aminobutyric acid receptor subunit alpha-6 [K05175]
- GABRD (125913767): gamma-aminobutyric acid receptor subunit delta [K05184]
- GABRE (125932058): gamma-aminobutyric acid receptor subunit epsilon [K05185]
- GABRP (125934420): gamma-aminobutyric acid receptor subunit pi [K05189]
- GABRR3 (125920884): gamma-aminobutyric acid receptor subunit rho-3 [K05190]
- GABRQ (125932050): gamma-aminobutyric acid receptor subunit theta [K05192]
- 125917979: guanine nucleotide-binding protein G(I)/G(S)/G(T) subunit beta-3 [K07825]
- 125917990: guanine nucleotide-binding protein G(I)/G(S)/G(T) subunit beta-3 [K07825]
- GNG2 (125909505): guanine nucleotide-binding protein G(I)/G(S)/G(O) subunit gamma-2 [K07826]
- ADCY1 (125930396): adenylate cyclase type 1 [K08041; EC 4.6.1.1]
- ADCY2 (125934726): adenylate cyclase type 2 isoform X1 [K08042; EC 4.6.1.1]
- ADCY3 (125937626): adenylate cyclase type 3 isoform X1 [K08043; EC 4.6.1.1]
- ADCY4 (125909634): adenylate cyclase type 4 isoform X1 [K08044; EC 4.6.1.1]
- ADCY5 (125921018): adenylate cyclase type 5 [K08045; EC 4.6.1.1]
- ADCY6 (125919005): adenylate cyclase type 6 isoform X1 [K08046; EC 4.6.1.1]
- ADCY7 (125915408): adenylate cyclase type 7 isoform X1 [K08047; EC 4.6.1.1]
- ADCY8 (125924401): adenylate cyclase type 8 [K08048; EC 4.6.1.1]
- ADCY9 (125926198): adenylate cyclase type 9 [K08049; EC 4.6.1.1]
- GRK4 (125923923): LOW QUALITY PROTEIN: G protein-coupled receptor kinase 4 [K08291; EC 2.7.11.16]
- GRK5 (125933168): G protein-coupled receptor kinase 5 [K08291; EC 2.7.11.16]
- GRK6 (125934389): G protein-coupled receptor kinase 6 isoform X1 [K08291; EC 2.7.11.16]
- PDE4B (125913411): cAMP-specific 3',5'-cyclic phosphodiesterase 4B isoform X1 [K13293; EC 3.1.4.53]
- PDE4C (125929242): cAMP-specific 3',5'-cyclic phosphodiesterase 4C isoform X1 [K13293; EC 3.1.4.53]
- PDE4A (125930540): cAMP-specific 3',5'-cyclic phosphodiesterase 4A isoform X1 [K13293; EC 3.1.4.53]
- PDE4D (125934918): cAMP-specific 3',5'-cyclic phosphodiesterase 4D isoform X1 [K13293; EC 3.1.4.53]
- PDE11A (125911810): dual 3',5'-cyclic-AMP and -GMP phosphodiesterase 11A isoform X1 [K13298; EC 3.1.4.17, 3.1.4.35]
- PDE1A (125911509): dual specificity calcium/calmodulin-dependent 3',5'-cyclic nucleotide phosphodiesterase 1A isoform X1 [K13755; EC 3.1.4.17]
- PDE1B (125919154): dual specificity calcium/calmodulin-dependent 3',5'-cyclic nucleotide phosphodiesterase 1B isoform X1 [K13755; EC 3.1.4.17]
- PDE1C (125930035): dual specificity calcium/calmodulin-dependent 3',5'-cyclic nucleotide phosphodiesterase 1C isoform X1 [K13755; EC 3.1.4.17]
- SLC32A1 (125936612): solute carrier family 32 (vesicular inhibitory amino acid transporter) [K15015]
- 125918200: cGMP-dependent 3',5'-cyclic phosphodiesterase [K18283; EC 3.1.4.17]
- 125918201: cGMP-dependent 3',5'-cyclic phosphodiesterase [K18283; EC 3.1.4.17]
- PDE7A (125924649): high affinity cAMP-specific 3',5'-cyclic phosphodiesterase 7A isoform X1 [K18436; EC 3.1.4.53]
- PDE7B (125938933): cAMP-specific 3',5'-cyclic phosphodiesterase 7B isoform X1 [K18436; EC 3.1.4.53]
- PDE8A (125910739): high affinity cAMP-specific and IBMX-insensitive 3',5'-cyclic phosphodiesterase 8A isoform X1 [K18437; EC 3.1.4.53]
- PDE8B (125935769): high affinity cAMP-specific and IBMX-insensitive 3',5'-cyclic phosphodiesterase 8B isoform X1 [K18437; EC 3.1.4.53]
- PDE10A (125939043): cAMP and cAMP-inhibited cGMP 3',5'-cyclic phosphodiesterase 10A isoform X1 [K18438; EC 3.1.4.17, 3.1.4.35]
- PDE3A (125920132): LOW QUALITY PROTEIN: cGMP-inhibited 3',5'-cyclic phosphodiesterase 3A [K19021; EC 3.1.4.17]
- PRKCB (125927972): protein kinase C beta type isoform X1 [K19662; EC 2.7.11.13]
- PRKCG (125915497): protein kinase C gamma type isoform X1 [K19663; EC 2.7.11.13]

Name of this pathway: Morphine addiction - Panthera uncia (snow leopard)
KEGG pathway puc05032
Class: Human Diseases > Substance dependence
